Pathway: ATP-dependent chromatin remodeling - Coprinopsis cinerea (gray shag)
KEGG pathway cci03082
Organism: Coprinopsis cinerea (gray shag) (Eukaryotes > Fungi > Basidiomycetes > Agaricomycetes)
Derived from the reference map by orthology, which does not show that the pathway is active here.
Class: Genetic Information Processing > Chromosome

## Genes
- CC1G_06981: transcription activator snf2l1 [K11654; EC 5.6.2.-]
- CC1G_03672: hypothetical protein [K11655]
- CC1G_12238: hypothetical protein [K02326; EC 2.7.7.7]
- CC1G_00568: histone acetyltransferase type B subunit 2 [K10752]
- CC1G_01763: SHREC complex subunit Mit1 [K11643; EC 5.6.2.-]
- CC1G_04427: histone deacetylase Hda1 [K06067; EC 3.5.1.98]
- CC1G_10654: histone deacetylase RPD3 [K06067; EC 3.5.1.98]
- CC1G_15539: hypothetical protein [K11648]
- CC1G_07733: Smarcc1 protein [K11649]
- CC1G_08747: SWI/SNF complex 60 kDa subunit [K11650]
- CC1G_07951: hypothetical protein [K11723]
- CC1G_03628: DNA ATP-dependent helicase [K11665; EC 5.6.2.-]
- CC1G_05829: hypothetical protein [K11667]
- CC1G_02047: ubiquitin-specific protease [K05610; EC 3.4.19.12]
- CC1G_12332: ubiquitin C-terminal hydrolase [K05610; EC 3.4.19.12]
- CC1G_06666: RuvB-like helicase 1 [K04499; EC 5.6.2.4]
- CC1G_00695: RuvB-like helicase 2 [K11338; EC 5.6.2.3]
- CC1G_12191: chromatin remodeling complex subunit [K11672]
- CC1G_00895: nucleus protein [K11673]
- CC1G_03699: hypothetical protein [K11675]
- CC1G_03695: hypothetical protein [K11675]
- CC1G_12026: hypothetical protein [K11676]
- CC1G_04465: helicase SWR1 [K11661; EC 5.6.2.-]
- CC1G_01378: SWR1-complex protein 4 [K11324]
- CC1G_08127: YEATS family protein [K11341]
- CC1G_09034: hypothetical protein [K11251]
- CC1G_08736: histone H2A [K11251]
- CC1G_07640: histone H2A [K11251]
- CC1G_03522: histone H2A [K11251]
- CC1G_03575: histone H2A [K11251]
- CC1G_08002: actin-like protein ARP6 [K11662]
- CC1G_00331: atypical/PIKK/TRRAP protein kinase [K08874]
- CC1G_02678: hypothetical protein [K11339]
- CC1G_07150: hypothetical protein [K11343]
- CC1G_14639: hypothetical protein [K11321]
- CC1G_00573: hypothetical protein [K11319]
- CC1G_05922: NuA4 histone acetyltransferase subunit [K11322]
- CC1G_05216: hypothetical protein [K11322]
- CC1G_07177: hypothetical protein [K11344]
- CC1G_04370: tat-interactive protein [K11304; EC 2.3.1.48]
- CC1G_03192: histone acetyltransferase ESA1 [K11304; EC 2.3.1.48]
